Fatty acid biosynthesis in Vespula pensylvanica

Class: Lipid metabolism. Proteins placed by automatic annotation (unreviewed entries).

Member: 3-hydroxyacyl-[acyl-carrier-protein] dehydratase (EC 4.2.1.59); 3-oxoacyl-[acyl-carrier-protein] reductase (EC 1.1.1.100); beta-ketoacyl-[acyl-carrier-protein] synthase I (EC 2.3.1.41); enoyl-[acyl-carrier-protein] reductase (NADPH, Re-specific) (EC 1.3.1.39); enoyl-[acyl-carrier-protein] reductase (EC 1.3.1.104); oleoyl-[acyl-carrier-protein] hydrolase (EC 3.1.2.14); [acyl-carrier-protein] S-acetyltransferase (EC 2.3.1.38). Genes: H0235_015183 (A0A834KGP9)
  a (3R)-hydroxyacyl-[ACP] = a (2E)-enoyl-[ACP] + H2O [RHEA:13097]
  (3R)-hydroxydecanoyl-[ACP] = (2E)-decenoyl-[ACP] + H2O [RHEA:41860]
  a (3R)-hydroxyacyl-[ACP] + NADP(+) = a 3-oxoacyl-[ACP] + NADPH + H(+) [RHEA:17397]
  a fatty acyl-[ACP] + malonyl-[ACP] + H(+) = a 3-oxoacyl-[ACP] + holo-[ACP] + CO2 [RHEA:22836]
  dodecanoyl-[ACP] + malonyl-[ACP] + H(+) = 3-oxotetradecanoyl-[ACP] + holo-[ACP] + CO2 [RHEA:41884]
  tetradecanoyl-[ACP] + malonyl-[ACP] + H(+) = 3-oxohexadecanoyl-[ACP] + holo-[ACP] + CO2 [RHEA:41900]
  decanoyl-[ACP] + malonyl-[ACP] + H(+) = 3-oxododecanoyl-[ACP] + holo-[ACP] + CO2 [RHEA:41868]
  hexanoyl-[ACP] + malonyl-[ACP] + H(+) = 3-oxooctanoyl-[ACP] + holo-[ACP] + CO2 [RHEA:41836]
  octanoyl-[ACP] + malonyl-[ACP] + H(+) = 3-oxodecanoyl-[ACP] + holo-[ACP] + CO2 [RHEA:41852]
  butanoyl-[ACP] + malonyl-[ACP] + H(+) = 3-oxohexanoyl-[ACP] + holo-[ACP] + CO2 [RHEA:41820]
  a 2,3-saturated acyl-[ACP] + NADP(+) = a (2E)-enoyl-[ACP] + NADPH + H(+) [RHEA:22564]
  (3R)-hydroxyhexadecanoyl-[ACP] = (2E)-hexadecenoyl-[ACP] + H2O [RHEA:41908]
  3-oxohexanoyl-[ACP] + NADPH + H(+) = (3R)-hydroxyhexanoyl-[ACP] + NADP(+) [RHEA:41824]
  hexadecanoyl-[ACP] + malonyl-[ACP] + H(+) = 3-oxooctadecanoyl-[ACP] + holo-[ACP] + CO2 [RHEA:41916]
  3-oxooctanoyl-[ACP] + NADPH + H(+) = (3R)-hydroxyoctanoyl-[ACP] + NADP(+) [RHEA:41840]
  3-oxohexadecanoyl-[ACP] + NADPH + H(+) = (3R)-hydroxyhexadecanoyl-[ACP] + NADP(+) [RHEA:41904]
  (3R)-hydroxytetradecanoyl-[ACP] = (2E)-tetradecenoyl-[ACP] + H2O [RHEA:41892]
  (3R)-hydroxyhexanoyl-[ACP] = (2E)-hexenoyl-[ACP] + H2O [RHEA:41828]
  3-oxodecanoyl-[ACP] + NADPH + H(+) = (3R)-hydroxydecanoyl-[ACP] + NADP(+) [RHEA:41856]
  (3R)-hydroxybutanoyl-[ACP] = (2E)-butenoyl-[ACP] + H2O [RHEA:41808]
  (3R)-hydroxydodecanoyl-[ACP] = (2E)-dodecenoyl-[ACP] + H2O [RHEA:41876]
  (2E)-butenoyl-[ACP] + NADPH + H(+) = butanoyl-[ACP] + NADP(+) [RHEA:41812]
  3-oxobutanoyl-[ACP] + NADPH + H(+) = (3R)-hydroxybutanoyl-[ACP] + NADP(+) [RHEA:41804]
  (3R)-hydroxyoctanoyl-[ACP] = (2E)-octenoyl-[ACP] + H2O [RHEA:41844]
  tetradecanoyl-[ACP] + H2O = tetradecanoate + holo-[ACP] + H(+) [RHEA:30123]
  holo-[ACP] + acetyl-CoA = acetyl-[ACP] + CoA [RHEA:41788]
  3-oxododecanoyl-[ACP] + NADPH + H(+) = (3R)-hydroxydodecanoyl-[ACP] + NADP(+) [RHEA:41872]
  acetyl-[ACP] + malonyl-[ACP] + H(+) = 3-oxobutanoyl-[ACP] + holo-[ACP] + CO2 [RHEA:41800]
  3-oxotetradecanoyl-[ACP] + NADPH + H(+) = (3R)-hydroxytetradecanoyl-[ACP] + NADP(+) [RHEA:41888]
  (2E)-hexenoyl-[ACP] + NADPH + H(+) = hexanoyl-[ACP] + NADP(+) [RHEA:41832]
  (2E)-hexadecenoyl-[ACP] + NADPH + H(+) = hexadecanoyl-[ACP] + NADP(+) [RHEA:41912]
  3-oxooctadecanoyl-[ACP] + NADPH + H(+) = (3R)-hydroxyoctadecanoyl-[ACP] + NADP(+) [RHEA:41920]
  (2E)-octenoyl-[ACP] + NADPH + H(+) = octanoyl-[ACP] + NADP(+) [RHEA:41848]
  (3R)-hydroxyoctadecanoyl-[ACP] = (2E)-octadecenoyl-[ACP] + H2O [RHEA:41924]
  (2E)-octadecenoyl-[ACP] + NADPH + H(+) = octadecanoyl-[ACP] + NADP(+) [RHEA:41928]
  (2E)-decenoyl-[ACP] + NADPH + H(+) = decanoyl-[ACP] + NADP(+) [RHEA:41864]
  (2E)-dodecenoyl-[ACP] + NADPH + H(+) = dodecanoyl-[ACP] + NADP(+) [RHEA:41880]
  (2E)-tetradecenoyl-[ACP] + NADPH + H(+) = tetradecanoyl-[ACP] + NADP(+) [RHEA:41896]
  hexadecanoyl-[ACP] + H2O = hexadecanoate + holo-[ACP] + H(+) [RHEA:41932]
Member: 3-hydroxyacyl-[acyl-carrier-protein] dehydratase (EC 4.2.1.59); 3-oxoacyl-[acyl-carrier-protein] reductase (EC 1.1.1.100); beta-ketoacyl-[acyl-carrier-protein] synthase I (EC 2.3.1.41); enoyl-[acyl-carrier-protein] reductase (NADPH, Re-specific) (EC 1.3.1.39); enoyl-[acyl-carrier-protein] reductase (EC 1.3.1.104); [acyl-carrier-protein] S-acetyltransferase (EC 2.3.1.38); oleoyl-[acyl-carrier-protein] hydrolase (EC 3.1.2.14). Genes: H0235_013656 (A0A834NKE7)
  a (3R)-hydroxyacyl-[ACP] = a (2E)-enoyl-[ACP] + H2O [RHEA:13097]
  (3R)-hydroxydecanoyl-[ACP] = (2E)-decenoyl-[ACP] + H2O [RHEA:41860]
  a (3R)-hydroxyacyl-[ACP] + NADP(+) = a 3-oxoacyl-[ACP] + NADPH + H(+) [RHEA:17397]
  a fatty acyl-[ACP] + malonyl-[ACP] + H(+) = a 3-oxoacyl-[ACP] + holo-[ACP] + CO2 [RHEA:22836]
  dodecanoyl-[ACP] + malonyl-[ACP] + H(+) = 3-oxotetradecanoyl-[ACP] + holo-[ACP] + CO2 [RHEA:41884]
  tetradecanoyl-[ACP] + malonyl-[ACP] + H(+) = 3-oxohexadecanoyl-[ACP] + holo-[ACP] + CO2 [RHEA:41900]
  decanoyl-[ACP] + malonyl-[ACP] + H(+) = 3-oxododecanoyl-[ACP] + holo-[ACP] + CO2 [RHEA:41868]
  hexanoyl-[ACP] + malonyl-[ACP] + H(+) = 3-oxooctanoyl-[ACP] + holo-[ACP] + CO2 [RHEA:41836]
  octanoyl-[ACP] + malonyl-[ACP] + H(+) = 3-oxodecanoyl-[ACP] + holo-[ACP] + CO2 [RHEA:41852]
  butanoyl-[ACP] + malonyl-[ACP] + H(+) = 3-oxohexanoyl-[ACP] + holo-[ACP] + CO2 [RHEA:41820]
  a 2,3-saturated acyl-[ACP] + NADP(+) = a (2E)-enoyl-[ACP] + NADPH + H(+) [RHEA:22564]
  (3R)-hydroxyhexadecanoyl-[ACP] = (2E)-hexadecenoyl-[ACP] + H2O [RHEA:41908]
  (3R)-hydroxydodecanoyl-[ACP] = (2E)-dodecenoyl-[ACP] + H2O [RHEA:41876]
  3-oxobutanoyl-[ACP] + NADPH + H(+) = (3R)-hydroxybutanoyl-[ACP] + NADP(+) [RHEA:41804]
  (2E)-butenoyl-[ACP] + NADPH + H(+) = butanoyl-[ACP] + NADP(+) [RHEA:41812]
  (3R)-hydroxyoctanoyl-[ACP] = (2E)-octenoyl-[ACP] + H2O [RHEA:41844]
  3-oxohexadecanoyl-[ACP] + NADPH + H(+) = (3R)-hydroxyhexadecanoyl-[ACP] + NADP(+) [RHEA:41904]
  (3R)-hydroxytetradecanoyl-[ACP] = (2E)-tetradecenoyl-[ACP] + H2O [RHEA:41892]
  (3R)-hydroxyhexanoyl-[ACP] = (2E)-hexenoyl-[ACP] + H2O [RHEA:41828]
  3-oxodecanoyl-[ACP] + NADPH + H(+) = (3R)-hydroxydecanoyl-[ACP] + NADP(+) [RHEA:41856]
  3-oxohexanoyl-[ACP] + NADPH + H(+) = (3R)-hydroxyhexanoyl-[ACP] + NADP(+) [RHEA:41824]
  hexadecanoyl-[ACP] + malonyl-[ACP] + H(+) = 3-oxooctadecanoyl-[ACP] + holo-[ACP] + CO2 [RHEA:41916]
  3-oxooctanoyl-[ACP] + NADPH + H(+) = (3R)-hydroxyoctanoyl-[ACP] + NADP(+) [RHEA:41840]
  (3R)-hydroxybutanoyl-[ACP] = (2E)-butenoyl-[ACP] + H2O [RHEA:41808]
  acetyl-[ACP] + malonyl-[ACP] + H(+) = 3-oxobutanoyl-[ACP] + holo-[ACP] + CO2 [RHEA:41800]
  3-oxotetradecanoyl-[ACP] + NADPH + H(+) = (3R)-hydroxytetradecanoyl-[ACP] + NADP(+) [RHEA:41888]
  (2E)-decenoyl-[ACP] + NADPH + H(+) = decanoyl-[ACP] + NADP(+) [RHEA:41864]
  (2E)-dodecenoyl-[ACP] + NADPH + H(+) = dodecanoyl-[ACP] + NADP(+) [RHEA:41880]
  (2E)-octadecenoyl-[ACP] + NADPH + H(+) = octadecanoyl-[ACP] + NADP(+) [RHEA:41928]
  (2E)-octenoyl-[ACP] + NADPH + H(+) = octanoyl-[ACP] + NADP(+) [RHEA:41848]
  (3R)-hydroxyoctadecanoyl-[ACP] = (2E)-octadecenoyl-[ACP] + H2O [RHEA:41924]
  holo-[ACP] + acetyl-CoA = acetyl-[ACP] + CoA [RHEA:41788]
  tetradecanoyl-[ACP] + H2O = tetradecanoate + holo-[ACP] + H(+) [RHEA:30123]
  3-oxooctadecanoyl-[ACP] + NADPH + H(+) = (3R)-hydroxyoctadecanoyl-[ACP] + NADP(+) [RHEA:41920]
  (2E)-tetradecenoyl-[ACP] + NADPH + H(+) = tetradecanoyl-[ACP] + NADP(+) [RHEA:41896]
  3-oxododecanoyl-[ACP] + NADPH + H(+) = (3R)-hydroxydodecanoyl-[ACP] + NADP(+) [RHEA:41872]
  (2E)-hexenoyl-[ACP] + NADPH + H(+) = hexanoyl-[ACP] + NADP(+) [RHEA:41832]
  (2E)-hexadecenoyl-[ACP] + NADPH + H(+) = hexadecanoyl-[ACP] + NADP(+) [RHEA:41912]
  hexadecanoyl-[ACP] + H2O = hexadecanoate + holo-[ACP] + H(+) [RHEA:41932]
Member: very-long-chain (3R)-3-hydroxyacyl-CoA dehydratase (EC 4.2.1.134). Genes: H0235_014431 (A0A834NF85), H0235_010606 (A0A834U7N0)
  a very-long-chain (3R)-3-hydroxyacyl-CoA = a very-long-chain (2E)-enoyl-CoA + H2O [RHEA:45812]
Other members. Genes: H0235_005999 (A0A834UBT1)
